Organism: Serpentinimonas maccroryi. Proteins placed by automatic annotation (unreviewed entries).

Member: phosphatidylglycerol--prolipoprotein diacylglyceryl transferase (EC 2.5.1.145). Genes: lgt (SMCB_1222, A0A060NQ18)
  L-cysteinyl-[prolipoprotein] + a 1,2-diacyl-sn-glycero-3-phospho-(1'-sn-glycerol) = an S-1,2-diacyl-sn-glyceryl-L-cysteinyl-[prolipoprotein] + sn-glycerol 1-phosphate + H(+) [RHEA:56712]

Pathway: lipoprotein biosynthesis (diacylglyceryl transfer) (protein modification) in Serpentinimonas maccroryi.
